Organism: Paralteromonas sediminis. Proteins placed by automatic annotation (unreviewed entries).

Sub-pathway: CMP-3-deoxy-D-manno-octulosonate from 3-deoxy-D-manno-octulosonate and CTP
Step 1 of 1: 3-deoxy-manno-octulosonate cytidylyltransferase (EC 2.7.7.38). Genes: kdsB (DRW07_08840, A0A3N5Y3H4)
  3-deoxy-alpha-D-manno-oct-2-ulosonate + CTP = CMP-3-deoxy-beta-D-manno-octulosonate + diphosphate [RHEA:23448]

Pathway: CMP-3-deoxy-D-manno-octulosonate biosynthesis (nucleotide-sugar biosynthesis) in Paralteromonas sediminis.
